Organism: Rothia nasimurium. Proteins placed by automatic annotation (unreviewed entries).

Member: purine-nucleoside phosphorylase (EC 2.4.2.1). Genes: A7979_07030 (A0A1Y1RMG5)
  a purine 2'-deoxy-D-ribonucleoside + phosphate = a purine nucleobase + 2-deoxy-alpha-D-ribose 1-phosphate [RHEA:36431]

Pathway: purine nucleoside salvage (purine metabolism) in Rothia nasimurium.
